folate transformations II

Organism: Zea mays HP301
Source: MaizeGDB_E2P2_HP301 E2P2 pathway table (computationally predicted pathway/genome database)

Steps:
1. L-serine + a tetrahydrofolate <=> glycine + a 5,10-methylenetetrahydrofolate + H2O (EC 2.1.2.1; GLYOHMETRANS-RXN)
   enzyme: glycine hydroxymethyltransferase, encoded by Zm00027ab030670, Zm00027ab056930, Zm00027ab097220, Zm00027ab147910, Zm00027ab172310, Zm00027ab195890, Zm00027ab291690, Zm00027ab349620, Zm00027ab371400, Zm00027ab383340
   follows step 3, 6
2. a 5,10-methylenetetrahydrofolate + dUMP => dTMP + a 7,8-dihydrofolate (EC 2.1.1.45; THYMIDYLATESYN-RXN)
   enzyme: thymidylate synthase, encoded by Zm00027ab027130, Zm00027ab113380, Zm00027ab171850, Zm00027ab182280, Zm00027ab282930, Zm00027ab282940
   follows step 4
3. a 7,8-dihydrofolate + NADPH + H+ => a tetrahydrofolate + NADP+ (EC 1.5.1.3; DIHYDROFOLATEREDUCT-RXN)
   enzyme: dihydrofolate reductase, encoded by Zm00027ab027130, Zm00027ab081530, Zm00027ab112260, Zm00027ab113380, Zm00027ab171850, Zm00027ab182280, Zm00027ab282930, Zm00027ab282940, Zm00027ab336000
4. glycine + a tetrahydrofolate + NAD+ => a 5,10-methylenetetrahydrofolate + ammonium + CO2 + NADH (EC 1.4.1.27; GCVMULTI-RXN)
   no enzyme is linked to this step in the database
   follows step 6
5. a 5,10-methylenetetrahydrofolate + H+ + NADH => a 5-methyltetrahydrofolate + NAD+ (EC 1.5.1.20; 1.5.1.20-RXN)
   enzyme: methylenetetrahydrofolate reductase [NAD(P)H], encoded by Zm00027ab062800, Zm00027ab215850
   follows step 1
6. L-homocysteine + a 5-methyltetrahydrofolate => L-methionine + a tetrahydrofolate (EC 2.1.1.13; HOMOCYSMETB12-RXN)
   no enzyme is linked to this step in the database
7. a tetrahydrofolate + ATP + formate <=> an N10-formyltetrahydrofolate + ADP + phosphate (EC 6.3.4.3; FORMATETHFLIG-RXN)
   enzyme: formate--tetrahydrofolate ligase, encoded by Zm00027ab319190
8. a 5,10-methylenetetrahydrofolate + NADP+ <=> a 5,10-methenyltetrahydrofolate + NADPH (EC 1.5.1.5; METHYLENETHFDEHYDROG-NADP-RXN)
   enzyme: methylenetetrahydrofolate dehydrogenase (NADP(+)), encoded by Zm00027ab098880, Zm00027ab212170, Zm00027ab359380
   follows step 1, 4
9. a (6S)-5-formyltetrahydrofolate + ATP => a 5,10-methenyltetrahydrofolate + ADP + phosphate (EC 6.3.3.2; 5-FORMYL-THF-CYCLO-LIGASE-RXN)
   enzyme: 5-formyltetrahydrofolate cyclo-ligase, encoded by Zm00027ab108250, Zm00027ab204160, Zm00027ab223570, Zm00027ab383620
   follows step 10
10. a 5,10-methenyltetrahydrofolate + H2O => a (6S)-5-formyltetrahydrofolate + H+ (RXN-6321)
   no enzyme is linked to this step in the database
   follows step 8
11. a 5,10-methenyltetrahydrofolate + H2O <=> an N10-formyltetrahydrofolate + H+ (EC 3.5.4.9; METHENYLTHFCYCLOHYDRO-RXN)
   enzyme: methenyltetrahydrofolate cyclohydrolase, encoded by Zm00027ab098880, Zm00027ab212170, Zm00027ab359380
   follows step 9, 8

Genes (29): Zm00027ab030670, Zm00027ab056930, Zm00027ab097220, Zm00027ab147910, Zm00027ab172310, Zm00027ab195890, Zm00027ab291690, Zm00027ab349620, Zm00027ab371400, Zm00027ab383340, Zm00027ab027130, Zm00027ab113380, Zm00027ab171850, Zm00027ab182280, Zm00027ab282930, Zm00027ab282940, Zm00027ab081530, Zm00027ab112260, Zm00027ab336000, Zm00027ab062800, Zm00027ab215850, Zm00027ab319190, Zm00027ab098880, Zm00027ab212170, Zm00027ab359380, Zm00027ab108250, Zm00027ab204160, Zm00027ab223570, Zm00027ab383620

Identifier: PWY-3841
Pathway class: Folate Transformations
Evidence in the reference record: computational

Summary (from the reference record of this pathway):
General information: The formation of the formyl and methyl derivatives of tetrahydrofolate (vitamin B9) (tetrahydrofolate biosynthesis II) directly involved in or representing sidesteps of the biosynthesis of this vital cofactors [PMID 9190084] [PMID 10785666] is displayed in this pathway. Folates are involved in a wide range of key metabolic functions in plants [PMID 11960743] [PMID 12644692] mediating fluxes through C1-pathways with a high demand for methylated compounds such as secondary metabolites [PMID 11337394]. Plants prefer the polyglutamylated forms of folates (compare folate polyglutamylation, folate polyglutamylation II) since the turnover rate of those compounds is markedly increased [PMID 9190084] and meets the high demands for folates as observed in plants [PMID 11960743]. In addition the conjugated forms of folate facilitate the retention of the vitamin within the cell and its subcellular compartments [PMID 1916088]. The plant enzymes involved in this pathway, although essentially catalyzing the same steps, have been found to differ in many regards from their bacterial counterparts [PMID 9190084] [PMID 14745019] [PMID 15500462]. Special information: Folates are tripartite molecules and are made up of pterin, p-aminobenzoate (pPABA) and glutamate moieties. The one-carbon units are either attached to the N-5 of the pterin moietie, to the N-10 of the pPAPA moiety or are brigded in between those two (e.g. 5,10-methenyl or methylene-THF). The different forms of folates are jointly connected and easily convertible into each other through a tight network of reactions (folate transformations I). Most of the enzymes have been identified in plants but some of them such as the formyltetrahydrofolate deformylase, presumably involved in the mutual conversion of tetrahydrofolate and its 10-formyl derivative remain to be demonstrated. Among the many folates (6S)-5-formyl-tetrahydrofolate mono-L-glutamate is the most enigmatic compound involved in the folate biosynthesis. (6S)-5-formyl-tetrahydrofolate mono-L-glutamate is the only folate derivative that does not serve as a cofactor in the C1-metabolism, but it is the most frequent and stable form of folates found in plants [PMID 8480361]. Moreover, (6S)-5-formyl-tetrahydrofolate mono-L-glutamate is known to inhibit most of the folate dependent enzymes at physiological concentrations. The biological role of this compound is still poorly understood but it has been discussed as factor involved in the regulation of essential biosynthetic steps such as the formation of serine during photorespiration [PMID 15888445] [PMID 12207015]. The complete set of folate enzymes is only present in mitochondria. However, the recent discovery that folylpolyglutamate synthases are present in cytosol, mitochondria and plastids with each of them encoded by a different gene in Arabidopsis thaliana [PMID 11752472] points to the fact that at least parts of the pathway can be carried out independently in those compartments. Interestingly, the enzyme hydrolyzing the polyglutamylated folates (γ-glutamyl hydrolase) has been found to be an extracellular enzyme in plants [PMID 8912628]. Consequently, the transport and exact conversion of folates and their derivatives within the different cell compartments and their regulation pattern remains to be clarified before successfully attempting the endeavor to genetically engineer this pathway.
